Organism: Magnusiomyces paraingens. Proteins placed by automatic annotation (unreviewed entries).

Member: tRNA carboxymethyluridine synthase (EC 2.3.1.311). Genes: SAPINGB_P001395 (A0A5E8B5I5)
  uridine(34) in tRNA + acetyl-CoA + S-adenosyl-L-methionine + H2O = 5-(carboxymethyl)uridine(34) in tRNA + 5'-deoxyadenosine + L-methionine + CoA + 2 H(+) [RHEA:61020]
Other members. Genes: SAPINGB_P003811 (A0A5E8BTG6), NCS2 (SAPINGB_P004137, A0A5E8BTY3), SAPINGB_P004735 (A0A5E8BXE6), NCS6 (SAPINGB_P005059, A0A5E8C0K9), SAPINGB_P005818 (A0A5E8C1S5), SAPINGB_P006285 (A0A5E8C6C5)

Pathway: 5-methoxycarbonylmethyl-2-thiouridine-tRNA biosynthesis (trna modification) in Magnusiomyces paraingens.
